Organism: Beta vulgaris subsp. vulgaris
Source: MapMan bin assignment (MapMan store resource 534)

Genes assigned to this bin (2):
- bv1_005510_iqjh
- bv1_005520_hqts

MapMan bin: Cell division > meiotic recombination > meiotic initiation > regulatory protein (DYAD/SWI1)
Identifier: 13.3.1.2
Parent bin: Cell division > meiotic recombination > meiotic initiation
